Ergosterol biosynthesis in Fusarium gaditjirri

Class: Steroid metabolism. Proteins placed by automatic annotation (unreviewed entries).

Other members. Genes: FGADI_2601 (A0A8H4TI56)
